Lipid metabolism > lipid degradation > phospholipase activities > phospholipase A2 activities > phospholipase A2 (pPLA2-II)
Salvia bowleyana, MapMan bin assignment (PLAZA 5.0)

Identifier: 5.7.2.2.3
Parent bin: Lipid metabolism > lipid degradation > phospholipase activities > phospholipase A2 activities

Genes assigned to this bin (5):
SalBow1G5757 SalBow2G0983 SalBow2G3012 SalBow4G0982 SalBow4G3147
